chorismate biosynthesis I

Organism: Musa acuminata
Source: BananaCyc enzyme list, placed on PMN pathways by enzyme name (computationally predicted pathway/genome database)

Reaction steps:
[3-dehydroquinate biosynthesis I]
1. phosphoenolpyruvate + D-erythrose 4-phosphate + H2O => 3-deoxy-D-arabino-heptulosonate 7-phosphate + phosphate (EC 2.5.1.54; DAHPSYN-RXN)
   enzyme: 3-deoxy-7-phosphoheptulonate synthase, encoded by MA05_G19700, MA05_G19710, MA10_G24640, MA10_G30330, MA01_G14880, MA07_G12540, MA04_G35430
2. 3-deoxy-D-arabino-heptulosonate 7-phosphate => 3-dehydroquinate + phosphate (EC 4.2.3.4; 3-DEHYDROQUINATE-SYNTHASE-RXN)
   enzyme: 3-dehydroquinate synthase, encoded by MA10_G08500, MA10_G08510, MA07_G19050
[chorismate biosynthesis from 3-dehydroquinate]
3. 3-dehydroquinate => H2O + 3-dehydroshikimate (EC 4.2.1.10; 3-DEHYDROQUINATE-DEHYDRATASE-RXN)
   enzyme: 3-dehydroquinate dehydratase, encoded by MA07_G03770
4. H+ + 3-dehydroshikimate + NADPH => shikimate + NADP+ (EC 1.1.1.25; SHIKIMATE-5-DEHYDROGENASE-RXN)
   enzyme: shikimate dehydrogenase, encoded by MA06_G21530, MA07_G03770, MA07_G03780, MA00_G01290
5. shikimate + ATP => H+ + shikimate 3-phosphate + ADP (EC 2.7.1.71; SHIKIMATE-KINASE-RXN)
   enzyme: shikimate kinase, encoded by MA09_G28180, MA03_G20800, MA07_G19200
6. shikimate 3-phosphate + phosphoenolpyruvate => 5-enolpyruvoyl-shikimate 3-phosphate + phosphate (EC 2.5.1.19; 2.5.1.19-RXN)
   enzyme: 3-phosphoshikimate 1-carboxyvinyltransferase, encoded by MA02_G05120, MA09_G21440
7. 5-enolpyruvoyl-shikimate 3-phosphate => phosphate + chorismate (EC 4.2.3.5; CHORISMATE-SYNTHASE-RXN)
   enzyme: chorismate synthase, encoded by MA11_G00450, MA11_G21220, MA08_G14830

Genes (22): MA05_G19700, MA05_G19710, MA10_G24640, MA10_G30330, MA01_G14880, MA07_G12540, MA04_G35430, MA10_G08500, MA10_G08510, MA07_G19050, MA07_G03770, MA06_G21530, MA07_G03780, MA00_G01290, MA09_G28180, MA03_G20800, MA07_G19200, MA02_G05120, MA09_G21440, MA11_G00450, MA11_G21220, MA08_G14830

Identifier: ARO-PWY
Synonyms: aromatic amino acid biosynthesis; shikimate pathway
Pathway class: Chorismate Biosynthesis
Sub-pathways: chorismate biosynthesis from 3-dehydroquinate; 3-dehydroquinate biosynthesis I
Linked pathways: D-erythrose 4-phosphate -> pentose phosphate pathway (non-oxidative branch)
Evidence in the reference record: computational

Summary (from the reference record of this pathway):
Chorismate is an important intermediate that leads to the biosyntrhesis of several essential metabolites, including the aromatic amino acids L-phenylalanine, L-tyrosine and L-tryptophan, vitamins E and K, ubiquinone and certain siderophores [PMID 4200844, 2279393]. In this pathway, which is often referred to as the shikimate pathway, chorismate is synthesized from the central metabolite D-erythrose 4-phosphate. The pathway is found in prokaryotes (mostly bacteria) and several eukaryotes, including ascomycete fungi, apicomplexans, plants and algae [PMID 16963634]. The presence of the pathway in many parasites and pathogens, but not in metazoa, makes it a prime drug target [PMID 17348836]. The broad-spectrum systemic herbicide glyphosate, which is used to kill weeds (known best under the tradename Roundup) is an inhibitor of the enzyme 5-enolpyruvylshikimate-3-phosphate synthase (EC 2.5.1.19), which catalyzes a reaction in the pathway (the condensation of shikimate 3-phosphate and phosphoenolpyruvate to form 5-enolpyruvoyl-shikimate 3-phosphate). The organization and structure of the shikimate pathway enzymes varies between taxonomic groups [PMID 2824247], with a differential distribution of fused genes. In most prokaryotes the seven shikimate pathway enzymes are encoded as separate polypeptides. The plant enzymes (which are nucleus encoded, but assumed to function within the plastid) are also encoded as separate polypeptides, with the exception of AroD and AroE that have fused to a single bifunctional polypeptide. In contrast, all fungi, as well as the apicomplexan Toxoplasma gondii, possess a pentafunctional supergene which includes conserved domains homologous to the genes (in fusion order) AroB, AroA, AroL/K, AroD, and AroE [PMID 2825635, 14711585]. In Escherichia coli, the first reaction in the pathway is catalyzed by three separate enzymes, each of which is subject to feedback inhibition by one of the three amino acids that are synthesized from chorismate - L-phenylalanine, L-tyrosine and L-tryptophan. The enzyme subject to regulation by tryptophan (encoded by aroH) cannot be inhibited more than 60 percent, ensuring that sufficient enzymatic activity is present to permit synthesis of the other four metabolites synthesized from chorismate even in the presence of all three amino acids.
